Glutathione biosynthesis in Formivibrio citricus

Class: Sulfur metabolism. Proteins placed by automatic annotation (unreviewed entries).

Sub-pathway: glutathione from L-cysteine and L-glutamate
Step 2 of 2: glutathione synthase (EC 6.3.2.3). Genes: gshB (SAMN05660284_00241, A0A1I4VK09)
  gamma-L-glutamyl-L-cysteine + glycine + ATP = glutathione + ADP + phosphate + H(+) [RHEA:13557]
